Terpenoid backbone biosynthesis in Bacteroides cellulosilyticus ERR2221262
Subsystem of AGORA2 Bacteroides cellulosilyticus ERR2221262, a genome-scale metabolic model of Bacteroides cellulosilyticus ERR2221262, version 2.01. It holds 13 reactions and 7 genes.

reaction | equation | compartment | EC | gene rule | PMID
DXPS: 1-deoxy-D-xylulose 5-phosphate synthase | Glyceraldehyde 3-phosphate + H+ + Pyruvate -> CO2 + 1-deoxy-D-xylulose 5-phosphate | cytosol | 4.1.3.37 | ERR2221262.contigs.RAST.CDS.2745 | -
DXPRIr: 1-deoxy-D-xylulose reductoisomerase, reversible | 1-deoxy-D-xylulose 5-phosphate + H+ + NADPH <-> 2-C-methyl-D-erythritol 4-phosphate + NADP+ | cytosol | 1.1.1.267 | ERR2221262.contigs.RAST.CDS.2385 | -
MEPCT: 2-C-methyl-D-erythritol 4-phosphate cytidylyltransferase | 2-C-methyl-D-erythritol 4-phosphate + CTP + H+ -> 4-(cytidine 5-diphospho)-2-C-methyl-D-erythritol + Diphosphate | cytosol | 2.7.7.60 | ERR2221262.contigs.RAST.CDS.3003 | -
CDPMEK: 4-(cytidine 5-diphospho)-2-C-methyl-D-erythritol kinase | 4-(cytidine 5-diphospho)-2-C-methyl-D-erythritol + ATP -> 2-phospho-4-(cytidine 5-diphospho)-2-C-methyl-D-erythritol + ADP + H+ | cytosol | 2.7.1.148 | ERR2221262.contigs.RAST.CDS.2172 | -
MECDPS: 2-C-methyl-D-erythritol 2,4-cyclodiphosphate synthase | 2-phospho-4-(cytidine 5-diphospho)-2-C-methyl-D-erythritol -> 2-C-methyl-D-erythritol 2,4-cyclodiphosphate + CMP | cytosol | 4.6.1.12 | ERR2221262.contigs.RAST.CDS.1706 | -
MECDPDH2: 2C-methyl-D-erythritol 2,4 cyclodiphosphate dehydratase | 2-C-methyl-D-erythritol 2,4-cyclodiphosphate + NADH -> 1-hydroxy-2-methyl-2-(E)-butenyl 4-diphosphate + H2O + NAD+ | cytosol | 1.17.7.1 | ERR2221262.contigs.RAST.CDS.3502 | -
DMPPS: 1-hydroxy-2-methyl-2-(E)-butenyl 4-diphosphate reductase (dmpp) | 1-hydroxy-2-methyl-2-(E)-butenyl 4-diphosphate + H+ + NADH -> Dimethylallyl diphosphate + H2O + NAD+ | cytosol | 1.17.1.2 | ERR2221262.contigs.RAST.CDS.804 | -
DMPPS2r: 4-hydroxy-3-methylbut-2-enyl diphosphate reductase (NADP), reversible | 1-hydroxy-2-methyl-2-(E)-butenyl 4-diphosphate + H+ + NADPH <-> Dimethylallyl diphosphate + H2O + NADP+ | cytosol | 1.17.1.2 | ERR2221262.contigs.RAST.CDS.804 | -
IPDPS: 1-hydroxy-2-methyl-2-(E)-butenyl 4-diphosphate reductase (ipdp) | 1-hydroxy-2-methyl-2-(E)-butenyl 4-diphosphate + H+ + NADH -> H2O + Isopentenyl diphosphate + NAD+ | cytosol | 1.17.1.2 | ERR2221262.contigs.RAST.CDS.804 | -
HETT: all-trans-Heptaprenyltransferase | all-trans-Heptaprenyl diphosphate + Isopentenyl diphosphate -> all-trans-Octaprenyl diphosphate + Diphosphate | cytosol | 2.5.1.90 | - | -
HEXTT: trans-hexaprenyltranstransferase | all-trans-Hexaprenyl diphosphate + Isopentenyl diphosphate -> all-trans-Heptaprenyl diphosphate + Diphosphate | cytosol | 2.5.1.30 | - | -
IPFPHS: Hexaprenyl-pyrophosphate-synthase | Farnesyl diphosphate + 3 Isopentenyl diphosphate -> all-trans-Hexaprenyl diphosphate + 3 Diphosphate | cytosol | 2.5.1.83 | - | -
IPDPS2: isopentenyl-diphosphateNAD(P)+ oxidoreductase | 1-hydroxy-2-methyl-2-(E)-butenyl 4-diphosphate + H+ + NADPH -> H2O + Isopentenyl diphosphate + NADP+ | cytosol | 1.17.1.2 | ERR2221262.contigs.RAST.CDS.804 | -

Genes: ERR2221262.contigs.RAST.CDS.2172, ERR2221262.contigs.RAST.CDS.804, ERR2221262.contigs.RAST.CDS.2385, ERR2221262.contigs.RAST.CDS.2745, ERR2221262.contigs.RAST.CDS.3502, ERR2221262.contigs.RAST.CDS.1706, ERR2221262.contigs.RAST.CDS.3003